One subsystem of sjapgem S.japonica carotenoid curated, a genome-scale metabolic model of Saccharina japonica: 4 reactions and 14 genes.

reaction | equation | compartment | EC | gene rule | PMID
glutamate-pyruvate aminotransferase | 2-oxoglutarate + L-alanine <-> L-glutamate + pyruvate | cytosol | - | (SJ19809) or (SJ06815) | -
aspartate transaminase | L-aspartate + 2-oxoglutarate <-> L-glutamate + oxaloacetate | cytosol | - | (SJ05778) or (SJ08678) or (SJ07646) or (SJ04188) or (SJ20943) | -
malate dehydrogenase | NAD+ + (S)-malate <-> oxaloacetate + NADH + H+ | cytosol | - | (SJ15746) or (SJ05075) or (SJ15523) | -
pyruvate kinase | phosphoenolpyruvate + ADP + H+ -> ATP + pyruvate | cytosol | - | (SJ13451) or (SJ17585) or (SJ18193) or (SJ18192) | -

Genes: SJ19809, SJ06815, SJ05778, SJ08678, SJ07646, SJ04188, SJ20943, SJ15746, SJ05075, SJ15523, SJ13451, SJ17585, SJ18193, SJ18192

Subsystem: anaerobic energy metabolism (invertebrates, cytosol)